5-phospho-alpha-D-ribose 1-diphosphate biosynthesis in Thiobaca trueperi

Class: Metabolic intermediate biosynthesis. Proteins placed by automatic annotation (unreviewed entries).

Sub-pathway: 5-phospho-alpha-D-ribose 1-diphosphate from D-ribose 5-phosphate (route I)
Step 1 of 1: ribose-phosphate diphosphokinase (EC 2.7.6.1). Genes: prs (EDC35_102341, A0A4R3N2P6)
  D-ribose 5-phosphate + ATP = 5-phospho-alpha-D-ribose 1-diphosphate + AMP + H(+) [RHEA:15609]
